# Glycerophospholipid metabolism - Kribbella qitaiheensis
KEGG pathway kqi00564
Organism: Kribbella qitaiheensis (Prokaryotes > Bacteria > Actinomycetota > Kribbella)
Derived from the reference map by orthology, which does not show that the pathway is active here.
Class: Metabolism > Lipid metabolism

Reactions:
- 1,2-Diacyl-sn-glycerol => Phosphatidate. ATP + 1,2-Diacyl-sn-glycerol <=> ADP + Phosphatidate (R02240, EC 2.7.1.107). Catalysed by diacylglycerol kinase (ATP): F1D05_07985.
- Phosphatidylcholine => Choline phosphate + 1,2-Diacyl-sn-glycerol. Phosphatidylcholine + H2O <=> 1,2-Diacyl-sn-glycerol + Choline phosphate (R01312, EC 3.1.4.3). Catalysed by phospholipase C: F1D05_01235.
- 1-Acyl-sn-glycerol 3-phosphate => Phosphatidate. Phosphatidate + CoA <=> 1-Acyl-sn-glycerol 3-phosphate + Acyl-CoA (R02241, EC 2.3.1.51). Catalysed by 1-acyl-sn-glycerol-3-phosphate acyltransferase: F1D05_03155, F1D05_31460, F1D05_34610, F1D05_35605.
- sn-Glycerol 3-phosphate <=> Glycerone phosphate. sn-Glycerol 3-phosphate + FAD <=> Glycerone phosphate + FADH2 (R00848, EC 1.1.5.3). Catalysed by glycerol-3-phosphate dehydrogenase: F1D05_03005, F1D05_20725.
- Phosphatidylethanolamine => Ethanolamine phosphate + 1,2-Diacyl-sn-glycerol. Phosphatidylethanolamine + H2O <=> 1,2-Diacyl-sn-glycerol + Ethanolamine phosphate (R02052, EC 3.1.4.3). Catalysed by phospholipase C: F1D05_01235.
- Phosphatidylglycerol => 1,2-Diacyl-sn-glycerol + 1,2-Diacyl-sn-glycerol. Phosphatidylglycerol + H2O <=> 1,2-Diacyl-sn-glycerol + sn-Glycerol 3-phosphate (R02027, EC 3.1.4.3). Catalysed by phospholipase C: F1D05_01235.
